Sulfur metabolism - Caminibacter mediatlanticus
KEGG pathway cmed00920
Organism: Caminibacter mediatlanticus (Prokaryotes > Bacteria > Campylobacterota > Caminibacter)
Derived from the reference map by orthology, which does not show that the pathway is active here.
Class: Metabolism > Energy metabolism

Cysteine biosynthesis, serine => cysteine (module M00021, complete in this genome)
1. L-Serine => O-Acetyl-L-serine. L-Serine + Acetyl-CoA <=> O-Acetyl-L-serine + CoA (R00586, EC 2.3.1.30). Catalysed by serine O-acetyltransferase: cysE (FE773_06795).
2. O-Acetyl-L-serine + Hydrogen sulfide => L-Cysteine. O-Acetyl-L-serine + Hydrogen sulfide <=> L-Cysteine + Acetate (R00897, EC 2.5.1.47). Catalysed by cysteine synthase: FE773_02180.

Further reactions
* Sulfate <=> Adenylyl sulfate. ATP + Sulfate <=> Diphosphate + Adenylyl sulfate (R00529, EC 2.7.7.4). Catalysed by sulfate adenylyltransferase subunit 1: cysN (FE773_05795); sulfate adenylyltransferase subunit 2: cysD (FE773_05790); sulfate adenylyltransferase: FE773_04355.
* Adenylyl sulfate => 3'-Phosphoadenylyl sulfate. ATP + Adenylyl sulfate <=> ADP + 3'-Phosphoadenylyl sulfate (R00509, EC 2.7.1.25). Catalysed by adenylylsulfate kinase: cysC (FE773_05800), cysC (FE773_05805).
* Hydrogen sulfide => Sulfur. Hydrogen sulfide + 2 Ferricytochrome c <=> Sulfur + 2 Ferrocytochrome c + 2 H+ (R09499, EC 1.8.2.3). Catalysed by sulfide dehydrogenase [flavocytochrome c] flavoprotein chain: FE773_02515; cytochrome subunit of sulfide dehydrogenase: FE773_03960.
* 3'-Phosphoadenylyl sulfate => Adenylyl sulfate. 3'-Phosphoadenylyl sulfate + H2O <=> Adenylyl sulfate + Orthophosphate (R00508, EC 3.1.3.7). Catalysed by 3'(2'), 5'-bisphosphate nucleotidase: cysQ (FE773_05810); bifunctional oligoribonuclease and PAP phosphatase NrnA: FE773_08680.
* Hydrogen sulfide => Polysulfide. n Hydrogen sulfide + n Quinone <=> Polysulfide + n Hydroquinone (R10152, EC 1.8.5.4). Catalysed by sulfide:quinone oxidoreductase: FE773_05445, FE773_08490.
* Thiosulfate <=> Hydrogen sulfide + Sulfite. Thiosulfate + Menaquinol <=> Sulfite + Hydrogen sulfide + Menaquinone (R10149, EC 1.8.5.5). Catalysed by thiosulfate reductase / polysulfide reductase chain A: FE773_08475.
* L-Homoserine => O-Succinyl-L-homoserine. Succinyl-CoA + L-Homoserine <=> CoA + O-Succinyl-L-homoserine (R01777, EC 2.3.1.46). Catalysed by homoserine O-acetyltransferase/O-succinyltransferase: FE773_06470.

Modules complete in this genome
* Cysteine biosynthesis, serine => cysteine (M00021)
* Sulfide oxidation, sulfide => sulfur (M00985)
